EMBL GEMs Lampropedia hyalina DSM 16112: Central Metabolism
Organism: Lampropedia hyalina DSM 16112
5 reactions and 6 genes.
The model file names no subsystems; reactions are grouped by the subsystem or pathway that their identifiers have in BiGG, VMH, KEGG or MetaCyc, so a group may be only a fragment of its pathway.

1. Glycerol-3-phosphate dehydrogenase (FAD) (G3PD), EC 1.1.99.5
   FAD + Glycerol 3-phosphate => Dihydroxyacetone phosphate + FADH2  (cytosol)
   Genes: WP_073356147.1

2. Isobutyryl-CoA mutase (IBTMr), EC 5.4.99.13
   Butanoyl-CoA <=> Isobutyryl-CoA  (cytosol)

3. Inositol 2-dehydrogenase (INS2D), EC 1.1.1.18
   Myo-Inositol + NAD+ => H+ + NADH + 2-Inosose  (cytosol)
   Genes: WP_073353948.1

4. 3-oxoacid CoA-transferase (Succinyl-CoA: acetoacetate) (OCOAT1), EC 2.8.3.5
   Acetoacetate + Succinyl-CoA => Acetoacetyl-CoA + Succinate  (cytosol)
   Genes: WP_073354062.1 or WP_073356728.1 or (WP_073354062.1 and WP_073354204.1)

5. Pyruvate,phosphate dikinase. (PPDK), EC 2.7.9.1
   ATP + Phosphate + Pyruvate => AMP + H+ + Phosphoenolpyruvate + Diphosphate  (cytosol)
   Genes: WP_073356799.1